Protein homeostasis > protein quality control > ER Quality Control (ERQC) machinery > calnexin/calreticulin chaperone system > alpha-1,2 mannosidase (MNS)
Spirodela polyrhiza, MapMan bin assignment (PLAZA 5.0)

Identifier: 19.1.1.1.3
Parent bin: Protein homeostasis > protein quality control > ER Quality Control (ERQC) machinery > calnexin/calreticulin chaperone system

Genes assigned to this bin (1):
- Spipo18G0033100
